MapMan bin: Cell cycle organisation > DNA replication > preinitiation
Species: Vanilla planifolia
Database: MapMan bin assignment (PLAZA 5.0)
Identifier: 13.2.1
Parent bin: Cell cycle organisation > DNA replication
Child terms with annotated genes: Cell cycle organisation > DNA replication > preinitiation > origin recognition complex (6); Cell cycle organisation > DNA replication > preinitiation > MCM replicative DNA helicase complex (6); Cell cycle organisation > DNA replication > preinitiation > helicase auxiliary factor (CDT1) (2); Cell cycle organisation > DNA replication > preinitiation > helicase loading factor (CDC6) (1); Cell cycle organisation > DNA replication > preinitiation > DNA topoisomerase (TOP1) (1); Cell cycle organisation > DNA replication > preinitiation > DNA topoisomerase (TOP2) (1); Cell cycle organisation > DNA replication > preinitiation > chromatin stabilizing factor (TSK) (1)

Cell cycle organisation > DNA replication > preinitiation > origin recognition complex (6):
HPP92_000954, HPP92_009576, HPP92_016908, HPP92_019868, HPP92_020141, HPP92_027219

Cell cycle organisation > DNA replication > preinitiation > MCM replicative DNA helicase complex (6):
HPP92_010438 HPP92_000506 HPP92_023097 HPP92_023046 HPP92_008191 HPP92_018094

Cell cycle organisation > DNA replication > preinitiation > helicase auxiliary factor (CDT1) (2):
HPP92_007157, HPP92_020716

Cell cycle organisation > DNA replication > preinitiation > helicase loading factor (CDC6) (1):
HPP92_015512

Cell cycle organisation > DNA replication > preinitiation > DNA topoisomerase (TOP1) (1):
HPP92_027719

Cell cycle organisation > DNA replication > preinitiation > DNA topoisomerase (TOP2) (1):
- HPP92_014707

Cell cycle organisation > DNA replication > preinitiation > chromatin stabilizing factor (TSK) (1):
- HPP92_005719
